Base excision repair - Chryseobacterium nakagawai
KEGG pathway cnk03410
Organism: Chryseobacterium nakagawai (Prokaryotes > Bacteria > Bacteroidota > Chryseobacterium)
Projected from a reference pathway through KEGG orthologs, so not all of it need apply to this organism.
Class: Genetic Information Processing > Replication and repair

Base excision repair (BER) is the predominant DNA damage repair pathway for the processing of small base lesions, derived from oxidation and alkylation damages. BER is normally defined as DNA repair initiated by lesion-specific DNA glycosylases and completed by either of the two sub-pathways: short-patch BER where only one nucleotide is replaced and long-patch BER where 2-13 nucleotides are replaced. Each sub-pathway of BER relies on the formation of protein complexes that assemble at the site of the DNA lesion and facilitate repair in a coordinated fashion. This process of complex formation appears to provide an increase in specificity and efficiency to the BER pathway, thereby facilitating the maintenance of genome integrity by preventing the accumulation of highly toxic repair intermediates.

## Genes
  EG343_14295: endonuclease III [K10773; EC 3.2.2.-, 4.2.99.18]
  EG343_07100: uracil-DNA glycosylase [K03648; EC 3.2.2.27]
  mutY (EG343_20235): A/G-specific adenine glycosylase [K03575; EC 3.2.2.31]
  EG343_01690: DNA-3-methyladenine glycosylase [K03652; EC 3.2.2.21]
  EG343_04290: endonuclease [K05522; EC 3.2.2.-, 4.2.99.18]
  EG343_00045: DNA-3-methyladenine glycosylase I [K01246; EC 3.2.2.20]
  EG343_06810: DNA-3-methyladenine glycosylase I [K01246; EC 3.2.2.20]
  xth (EG343_04050): exodeoxyribonuclease III [K01142; EC 3.1.11.2]
  xth (EG343_08400): exodeoxyribonuclease III [K01142; EC 3.1.11.2]
  polA (EG343_19495): DNA polymerase I [K02335; EC 2.7.7.7]
  recJ (EG343_16670): single-stranded-DNA-specific exonuclease RecJ [K07462; EC 3.1.-.-]
  ligA (EG343_19630): NAD-dependent DNA ligase LigA [K01972; EC 6.5.1.2]
